One subsystem of EMBL GEMs Runella slithyformis DSM 19594, a genome-scale metabolic model of Runella slithyformis DSM 19594: 16 reactions and 22 genes.
The model file names no subsystems; reactions are grouped by the subsystem or pathway that their identifiers have in BiGG, VMH, KEGG or MetaCyc, so a group may be only a fragment of its pathway.

1. Calcium transport via ABC system, EC 3.6.3.8
   ATP [cytosol] + H2O [cytosol] + Calcium [extracellular space] -> ADP [cytosol] + Calcium [cytosol] + H+ [cytosol] + Phosphate [cytosol]
   Genes: WP_013929196.1

2. Formate dehydrogenase (quinone-8: 2 protons), EC 1.2.2.1
   Formate [cytosol] + 3 H+ [cytosol] + Ubiquinone-8 [cytosol] -> CO2 [cytosol] + Ubiquinol-8 [cytosol] + 2 H+ [extracellular space]
   Genes: WP_013927404.1

3. Glycerol-3-phosphate dehydrogenase (ubiquinone-8)
   Glycerol 3-phosphate + Ubiquinone-8 -> Dihydroxyacetone phosphate + Ubiquinol-8  (cytosol)
   Genes: WP_013928344.1

4. Glycerol-3-phosphate dehydrogenase (menaquinone-8)
   Glycerol 3-phosphate + Menaquinone 8 -> Dihydroxyacetone phosphate + Menaquinol 8  (cytosol)
   Genes: WP_013928344.1

5. Glycerol-3-phosphate dehydrogenase (demethylmenaquinone-8), EC 1.1.99.5
   2-Demethylmenaquinone 8 + Glycerol 3-phosphate -> 2-Demethylmenaquinol 8 + Dihydroxyacetone phosphate  (cytosol)
   Genes: WP_013928344.1

6. Glucose dehydrogenase (ubiquinone-8 as acceptor)
   Ubiquinone-8 [cytosol] + D-Glucose [extracellular space] + H2O [extracellular space] -> Ubiquinol-8 [cytosol] + D-Gluconate [extracellular space] + H+ [extracellular space]
   Genes: WP_013930612.1

7. Glucose dehydrogenase (ubiquinone-8 as acceptor) (periplasm)
   Ubiquinone-8 [cytosol] + D-Glucose [periplasm] + H2O [periplasm] -> Ubiquinol-8 [cytosol] + D-Gluconate [periplasm] + H+ [periplasm]
   Genes: WP_013930416.1 or WP_013930612.1 or WP_013931175.1

8. L-Lactate dehydrogenase (ubiquinone), EC 1.1.2.3
   L-Lactate + Ubiquinone-8 -> Pyruvate + Ubiquinol-8  (cytosol)
   Genes: WP_013928994.1 or WP_013930579.1 or (WP_013928804.1 and WP_013928805.1 and WP_013928806.1)

9. L-Lactate dehydrogenase (menaquinone), EC 1.1.2.3
   L-Lactate + Menaquinone 8 -> Menaquinol 8 + Pyruvate  (cytosol)
   Genes: WP_013928994.1 or WP_013930579.1 or (WP_013928804.1 and WP_013928805.1 and WP_013928806.1)

10. NADH dehydrogenase (menaquinone-8 & 0 protons)
   H+ + Menaquinone 8 + NADH -> Menaquinol 8 + NAD+  (cytosol)
   Genes: WP_013928972.1 or WP_013929379.1

11. NADH dehydrogenase (ubiquinone-8 )
   H+ + NADH + Ubiquinone-8 -> NAD+ + Ubiquinol-8  (cytosol)
   Genes: WP_013928013.1 or WP_013928972.1 or WP_013929379.1

12. NADH dehydrogenase (demethylmenaquinone-8 & 0 protons)
   2-Demethylmenaquinone 8 + H+ + NADH -> 2-Demethylmenaquinol 8 + NAD+  (cytosol)
   Genes: WP_013928972.1 or WP_013929379.1

13. NADPH Quinone Reductase (Ubiquinone-8)
   H+ + NADPH + Ubiquinone-8 -> NADP+ + Ubiquinol-8  (cytosol)
   Genes: WP_013928468.1

14. QRr
   H+ + NADPH + Ubiquinone -> NADP+ + Ubiquinol  (cytosol)
   Genes: WP_013926920.1

15. Tetrathionate Dehydrogenase ubiquinone 8  periplasm
   Ubiquinol-8 [cytosol] + Tetrathionate [periplasm] -> Ubiquinone-8 [cytosol] + 2 H+ [periplasm] + 2 Thiosulfate [periplasm]

16. Thioredoxin reductase (NADPH), EC 1.8.1.9
   H+ + NADPH + Oxidized thioredoxin -> NADP+ + Reduced thioredoxin  (cytosol)
   Genes: WP_013925973.1 or WP_013925981.1 or WP_013927741.1 or WP_013929108.1 or WP_013929211.1 or (WP_013925981.1 and WP_013927741.1) or (WP_013925981.1 and WP_013929211.1) or (WP_013925981.1 and WP_013930390.1)

Genes: WP_013929196.1, WP_013927404.1, WP_013928344.1, WP_013930612.1, WP_013930416.1, WP_013931175.1, WP_013928994.1, WP_013930579.1, WP_013928804.1, WP_013928805.1, WP_013928806.1, WP_013928972.1, WP_013929379.1, WP_013928013.1, WP_013928468.1, WP_013926920.1, WP_013925973.1, WP_013925981.1, WP_013927741.1, WP_013929108.1, WP_013929211.1, WP_013930390.1

Subsystem: Oxidative Phosphorylation